# Chromatin organisation > histone chaperone activities > CAF1 histone chaperone complex > CAF1c/MSI component

Organism: Cyanidioschyzon merolae
Source: MapMan bin assignment (Mercator4 X4, Ensembl Plants 39)

Genes assigned to this bin (2):
- CYME_CMT515C (chromatin assembly factor 1 55 kDa subunit)
- CYME_CMQ367C (similar to nucleosome/chromatin assembly factor C)

Identifier: 12.2.1.3
Parent bin: Chromatin organisation > histone chaperone activities > CAF1 histone chaperone complex
